Organism: Oryza sativa Kitaake
Source: MapMan bin assignment (PLAZA 5.0)

Subgroup 1 (6):
OsKitaake02g343200, OsKitaake03g031200, OsKitaake06g078300, OsKitaake09g127500, OsKitaake10g129100, OsKitaake11g196500

Subgroup 2 (15):
OsKitaake12g183000, OsKitaake02g060300, OsKitaake09g152900, OsKitaake02g025733, OsKitaake12g014600, OsKitaake03g193100, OsKitaake03g395200, OsKitaake10g180600, OsKitaake02g152400, OsKitaake08g225700, OsKitaake08g212500, OsKitaake12g015100, OsKitaake06g240200, OsKitaake01g396600, OsKitaake11g010700

MapMan bin: Cell cycle organisation > cell cycle control > cyclin-dependent regulation > cyclin-dependent protein kinase inhibitor activities
Identifier: 13.1.1.3
Parent bin: Cell cycle organisation > cell cycle control > cyclin-dependent regulation
Child terms with annotated genes: Cell cycle organisation > cell cycle control > cyclin-dependent regulation > cyclin-dependent protein kinase inhibitor activities > inhibitor (KRP/ICK) (6); Cell cycle organisation > cell cycle control > cyclin-dependent regulation > cyclin-dependent protein kinase inhibitor activities > inhibitor (SIM) (15)
